Pathway: Novobiocin biosynthesis - Marinivivus vitaminiproducens
KEGG pathway mvp00401
Organism: Marinivivus vitaminiproducens (Prokaryotes > Bacteria > Alphaproteobacteria > Marinivivus)
Derived from the reference map by orthology, which does not show that the pathway is active here.
Only part of this genome's gene assignments is listed here.
Class: Metabolism > Biosynthesis of other secondary metabolites

Reactions
* L-Tyrosine <=> 3-(4-Hydroxyphenyl)pyruvate. L-Tyrosine + 2-Oxoglutarate <=> 3-(4-Hydroxyphenyl)pyruvate + L-Glutamate (R00734, EC 2.6.1.9). Catalysed by histidinol-phosphate aminotransferase: hisC (P4R82_20155).
